NAD(+) biosynthesis in Thalassococcus profundi

Class: Cofactor biosynthesis. Proteins placed by automatic annotation (unreviewed entries).

Sub-pathway: iminoaspartate from L-aspartate (dehydrogenase route)
Step 1 of 1: aspartate dehydrogenase (EC 1.4.1.21). Genes: nadX (DU478_16155, A0A369TIX3)
  L-aspartate + NAD(+) + H2O = oxaloacetate + NH4(+) + NADH + H(+) [RHEA:11788]
  L-aspartate + NADP(+) + H2O = oxaloacetate + NH4(+) + NADPH + H(+) [RHEA:11784]

Sub-pathway: nicotinate D-ribonucleotide from nicotinate
Step 1 of 1: nicotinate phosphoribosyltransferase (EC 6.3.4.21). Genes: pncB (DU478_00900, A0A369TS37)
  5-phospho-alpha-D-ribose 1-diphosphate + nicotinate + ATP + H2O = nicotinate beta-D-ribonucleotide + ADP + phosphate + diphosphate [RHEA:36163]

Sub-pathway: deamido-NAD(+) from nicotinate D-ribonucleotide
Step 1 of 1: nicotinate-nucleotide adenylyltransferase (EC 2.7.7.18). Genes: nadD (DU478_14250, A0A369TMC5)
  nicotinate beta-D-ribonucleotide + ATP + H(+) = deamido-NAD(+) + diphosphate [RHEA:22860]

Sub-pathway: NAD(+) from deamido-NAD(+) (L-Gln route)
Step 1 of 1: NAD(+) synthase (glutamine-hydrolyzing) (EC 6.3.5.1). Genes: nadE (DU478_14380, A0A369TLV9)
  deamido-NAD(+) + L-glutamine + ATP + H2O = L-glutamate + AMP + diphosphate + NAD(+) + H(+) [RHEA:24384]

Sub-pathway: quinolinate from L-kynurenine
Step 2 of 3: kynureninase (EC 3.7.1.3). Genes: kynU (DU478_04760, A0A369TSF3)
  3-hydroxy-L-kynurenine + H2O = 3-hydroxyanthranilate + L-alanine + H(+) [RHEA:25143]
  L-kynurenine + H2O = anthranilate + L-alanine + H(+) [RHEA:16813]
